Organism: Exserohilum turcica Et28A. Proteins placed by automatic annotation (unreviewed entries).

Sub-pathway: thiamine phosphate from 4-amino-2-methyl-5-diphosphomethylpyrimidine and 4-methyl-5-(2-phosphoethyl)-thiazole
Step 1 of 1: thiamine phosphate synthase (EC 2.5.1.3); hydroxyethylthiazole kinase (EC 2.7.1.50). Genes: SETTUDRAFT_22337 (R0IED6)
  2-[(2R,5Z)-2-carboxy-4-methylthiazol-5(2H)-ylidene]ethyl phosphate + 4-amino-2-methyl-5-(diphosphooxymethyl)pyrimidine + 2 H(+) = thiamine phosphate + CO2 + diphosphate [RHEA:47844]
  4-methyl-5-(2-phosphooxyethyl)-thiazole + 4-amino-2-methyl-5-(diphosphooxymethyl)pyrimidine + H(+) = thiamine phosphate + diphosphate [RHEA:22328]
  2-(2-carboxy-4-methylthiazol-5-yl)ethyl phosphate + 4-amino-2-methyl-5-(diphosphooxymethyl)pyrimidine + 2 H(+) = thiamine phosphate + CO2 + diphosphate [RHEA:47848]
  5-(2-hydroxyethyl)-4-methylthiazole + ATP = 4-methyl-5-(2-phosphooxyethyl)-thiazole + ADP + H(+) [RHEA:24212]

Not placed at a step:
Member. Genes: SETTUDRAFT_167066 (R0KQN4)
  N(6)-(pyridoxal phosphate)-L-lysyl-[4-amino-5-hydroxymethyl-2-methylpyrimidine phosphate synthase] + L-histidyl-[4-amino-5-hydroxymethyl-2-methylpyrimidine phosphate synthase] + 2 Fe(3+) + 4 H2O = L-lysyl-[4-amino-5-hydroxymethyl-2-methylpyrimidine phosphate synthase] + (2S)-2-amino-5-hydroxy-4-oxopentanoyl-[4-amino-5-hydroxymethyl-2-methylpyrimidine phosphate synthase] + 4-amino-2-methyl-5-(phosphooxymethyl)pyrimidine + 3-oxopropanoate + 2 Fe(2+) + 2 H(+) [RHEA:65756]

Pathway: thiamine diphosphate biosynthesis (cofactor biosynthesis) in Exserohilum turcica Et28A.
